Pathway: Selenocompound metabolism - Halosimplex litoreum
KEGG pathway hlt00450
Organism: Halosimplex litoreum (Prokaryotes > Archaea > Methanobacteriota > Halosimplex)
The steps and any description are KEGG's general ones. This genome's genes are matched to them by orthology.
Class: Metabolism > Metabolism of other amino acids

Reactions
* L-Selenocysteine => L-Alanine + Hydrogen selenide. L-Selenocysteine + Reduced acceptor <=> Hydrogen selenide + L-Alanine + Acceptor (R03599, EC 4.4.1.16). Catalysed by cysteine desulfurase / selenocysteine lyase: I7X12_15420, I7X12_08125.
* Selenohomocysteine => L-Selenomethionine. Selenohomocysteine + 5-Methyltetrahydropteroyltri-L-glutamate <=> L-Selenomethionine + Tetrahydropteroyltri-L-glutamate (R09365, EC 2.1.1.14). Catalysed by 5-methyltetrahydropteroyltriglutamate--homocysteine methyltransferase: I7X12_16455, I7X12_16460.
* L-Selenomethionine => Selenomethionyl-tRNA(Met). ATP + L-Selenomethionine + tRNA(Met) <=> AMP + Diphosphate + Selenomethionyl-tRNA(Met) (R04773, EC 6.1.1.10). Catalysed by methionyl-tRNA synthetase: metG (I7X12_05065).
* Selenite => Hydrogen selenide. Hydrogen selenide + 3 NADP+ + 3 H2O <=> Selenite + 3 NADPH + 5 H+ (R03596, EC 1.8.1.9). Catalysed by thioredoxin reductase (NADPH): I7X12_14845, I7X12_05915, I7X12_14350, I7X12_18160.
* Methylselenic acid => Methaneselenol. 2 NADPH + 2 H+ + Methylselenic acid <=> 2 NADP+ + 2 H2O + Methaneselenol (R09372, EC 1.8.1.9). Catalysed by thioredoxin reductase (NADPH): I7X12_14845, I7X12_05915, I7X12_14350, I7X12_18160.
